Organism: Coccidioides immitis RS. Proteins placed by automatic annotation (unreviewed entries).

Sub-pathway: L-threonine from L-aspartate
Step 3 of 5: homoserine dehydrogenase (EC 1.1.1.3). Genes: CIMG_03660 (J3KBV7)
  L-homoserine + NADP(+) = L-aspartate 4-semialdehyde + NADPH + H(+) [RHEA:15761]
Step 4 of 5: homoserine kinase (EC 2.7.1.39). Genes: CIMG_04090 (J3KCR9)
  L-homoserine + ATP = O-phospho-L-homoserine + ADP + H(+) [RHEA:13985]

Pathway: L-threonine biosynthesis (amino-acid biosynthesis) in Coccidioides immitis RS.
